One carbon pool by folate - Maribacter hydrothermalis
KEGG pathway mart00670
Organism: Maribacter hydrothermalis (Prokaryotes > Bacteria > Bacteroidota > Maribacter)
Projected from a reference pathway through KEGG orthologs, so not all of it need apply to this organism.
Class: Metabolism > Metabolism of cofactors and vitamins

## C1-unit interconversion, prokaryotes (module M00140, partly present)
(1) Tetrahydrofolate <=> 5,10-Methylenetetrahydrofolate. 5,10-Methylenetetrahydrofolate + Glycine + H2O <=> Tetrahydrofolate + L-Serine (R00945, EC 2.1.2.1). Catalysed by glycine hydroxymethyltransferase: glyA (BTR34_18235).
(2) 5,10-Methylenetetrahydrofolate <=> 5,10-Methenyltetrahydrofolate. 5,10-Methylenetetrahydrofolate + NADP+ <=> 5,10-Methenyltetrahydrofolate + NADPH (R01220, EC 1.5.1.5). Catalysed by methylenetetrahydrofolate dehydrogenase (NADP+) / methenyltetrahydrofolate cyclohydrolase: BTR34_11885.
(3) 5,10-Methenyltetrahydrofolate <=> 10-Formyltetrahydrofolate. 5,10-Methenyltetrahydrofolate + H2O <=> 10-Formyltetrahydrofolate + H+ (R01655, EC 3.5.4.9). Catalysed by methylenetetrahydrofolate dehydrogenase (NADP+) / methenyltetrahydrofolate cyclohydrolase: BTR34_11885.
(4) 10-Formyltetrahydrofolate <=> Tetrahydrofolate. Reaction R00943. No gene is listed for this step.

## Further reactions
- 5-Methyltetrahydrofolate <=> Tetrahydrofolate. 5-Methyltetrahydrofolate + L-Homocysteine <=> Tetrahydrofolate + L-Methionine (R00946, EC 2.1.1.13). Catalysed by 5-methyltetrahydrofolate--homocysteine methyltransferase: BTR34_04390, BTR34_04395.
- Tetrahydrofolate <=> 5,10-Methylenetetrahydrofolate. [Protein]-S8-aminomethyldihydrolipoyllysine + Tetrahydrofolate <=> Dihydrolipoylprotein + 5,10-Methylenetetrahydrofolate + Ammonia (R04125, EC 2.1.2.10). Catalysed by glycine cleavage system T protein (aminomethyltransferase): BTR34_02485.
- 5,10-Methylenetetrahydrofolate <=> Dihydrofolate. dUMP + 5,10-Methylenetetrahydrofolate <=> Dihydrofolate + dTMP (R02101, EC 2.1.1.45). Catalysed by thymidylate synthase: BTR34_04555.
- Dihydrofolate <=> Tetrahydrofolate. Tetrahydrofolate + NAD+ <=> Dihydrofolate + NADH + H+ (R00936, EC 1.5.1.3). Catalysed by dihydrofolate reductase: BTR34_04585.
- Dihydrofolate <=> Tetrahydrofolate. Tetrahydrofolate + NADP+ <=> Dihydrofolate + NADPH + H+ (R00939, EC 1.5.1.3). Catalysed by dihydrofolate reductase: BTR34_04585.
- 5,10-Methylenetetrahydrofolate => 5-Methyltetrahydrofolate. 5-Methyltetrahydrofolate + NAD+ <=> 5,10-Methylenetetrahydrofolate + NADH + H+ (R07168, EC 1.5.1.54). Catalysed by methylenetetrahydrofolate reductase (NADH): BTR34_04385.
- 5,10-Methenyltetrahydrofolate => Folinic acid. Folinic acid <=> 5,10-Methenyltetrahydrofolate + H2O (R02300, EC 2.1.2.10). Catalysed by glycine cleavage system T protein (aminomethyltransferase): BTR34_02485.
- Folinic acid => 5,10-Methenyltetrahydrofolate. ATP + Folinic acid + H+ <=> ADP + Orthophosphate + 5,10-Methenyltetrahydrofolate (R02301, EC 6.3.3.2). Catalysed by 5-formyltetrahydrofolate cyclo-ligase: BTR34_07190.
- 5,10-Methenyltetrahydrofolate => Tetrahydrofolate. 5'-Phosphoribosylglycinamide + 5,10-Methenyltetrahydrofolate + H2O <=> 5'-Phosphoribosyl-N-formylglycinamide + Tetrahydrofolate (R04326, EC 2.1.2.2). Catalysed by phosphoribosylglycinamide formyltransferase 1: BTR34_07605.
- 10-Formyltetrahydrofolate => Tetrahydrofolate. 10-Formyltetrahydrofolate + H2O <=> Formate + Tetrahydrofolate (R00944, EC 3.5.1.10). Catalysed by formyltetrahydrofolate deformylase: BTR34_13060.
- 10-Formyltetrahydrofolate => Tetrahydrofolate. L-Methionyl-tRNA + 10-Formyltetrahydrofolate <=> Tetrahydrofolate + N-Formylmethionyl-tRNA (R03940, EC 2.1.2.9). Catalysed by methionyl-tRNA formyltransferase: BTR34_16510.
- 10-Formyltetrahydrofolate <=> Tetrahydrofolate. 10-Formyltetrahydrofolate + 5'-Phosphoribosylglycinamide <=> Tetrahydrofolate + 5'-Phosphoribosyl-N-formylglycinamide (R04325, EC 2.1.2.2). Catalysed by phosphoribosylglycinamide formyltransferase 1: BTR34_07605.
- 10-Formyltetrahydrofolate <=> Tetrahydrofolate. 10-Formyltetrahydrofolate + 1-(5'-Phosphoribosyl)-5-amino-4-imidazolecarboxamide <=> Tetrahydrofolate + 1-(5'-Phosphoribosyl)-5-formamido-4-imidazolecarboxamide (R04560, EC 2.1.2.3). Catalysed by phosphoribosylaminoimidazolecarboxamide formyltransferase / IMP cyclohydrolase: BTR34_05860.
- Folate => Tetrahydrofolate. Tetrahydrofolate + 2 NAD+ <=> Folate + 2 NADH + 2 H+ (R00937, EC 1.5.1.3). Catalysed by dihydrofolate reductase: BTR34_04585.
- Folate => Tetrahydrofolate. Tetrahydrofolate + 2 NADP+ <=> Folate + 2 NADPH + 2 H+ (R00940, EC 1.5.1.3). Catalysed by dihydrofolate reductase: BTR34_04585.
- Folate <=> Dihydrofolate. Dihydrofolate + NAD+ <=> Folate + NADH + H+ (R02235, EC 1.5.1.3). Catalysed by dihydrofolate reductase: BTR34_04585.
- Folate <=> Dihydrofolate. Dihydrofolate + NADP+ <=> Folate + NADPH + H+ (R02236, EC 1.5.1.3). Catalysed by dihydrofolate reductase: BTR34_04585.

## Modules complete in this genome
- Methionine degradation (M00035)
- Cysteine biosynthesis, homocysteine + serine => cysteine (M00338)
- Glycine cleavage system (M00621)
